Aromatic Compound degradation in Asticcacaulis taihuensis CGMCC 1 3431
Subsystem of EMBL GEMs Asticcacaulis taihuensis CGMCC 1 3431, a genome-scale metabolic model of Asticcacaulis taihuensis CGMCC 1 3431. It holds 3 reactions.
The model file names no subsystems; reactions are grouped by the subsystem or pathway that their identifiers have in BiGG, VMH, KEGG or MetaCyc, so a group may be only a fragment of its pathway.

1. Benzoate CoA ligase (BCOALIG), EC 6.2.1.25
   ATP + CoA + 4 H+ + Benzoate → AMP + Diphosphate + Benzoyl-CoA  (cytosol)

2. Benzoylsuccinyl-CoA thiolase (BSCT)
   CoA + 4 H+ + O-Succinylbenzoyl-CoA ⇌ Succinyl-CoA + Benzoyl-CoA  (cytosol)

3. P-cresol transport vis diffusion (extra-organism to periplasm) (CREStex)
   P-Cresol [periplasm] ⇌ P-Cresol [extracellular space]